A KEGG organism pathway
Organism: Francisella halioticida (Prokaryotes > Bacteria > other Gammaproteobacteria > Francisella)
The steps and any description are KEGG's general ones. This genome's genes are matched to them by orthology.

[Reaction sequence 1]
Step 1: Acetyl-[acyl-carrier protein] + Malonyl-[acyl-carrier protein] => Acetoacetyl-[acp]. Acetyl-[acyl-carrier protein] + Malonyl-[acyl-carrier protein] <=> Acetoacetyl-[acp] + CO2 + Acyl-carrier protein (R04355, EC 2.3.1.179, 2.3.1.41). Catalysed by 3-oxoacyl-[acyl-carrier-protein] synthase I: CDV26_11275; 3-oxoacyl-[acyl-carrier-protein] synthase II: fabF (CDV26_05525), CDV26_11290.
Step 2: Acetoacetyl-[acp] <=> (3R)-3-Hydroxybutanoyl-[acyl-carrier protein]. (3R)-3-Hydroxybutanoyl-[acyl-carrier protein] + NADP+ <=> Acetoacetyl-[acp] + NADPH + H+ (R04533, EC 1.1.1.100). Catalysed by 3-oxoacyl-[acyl-carrier protein] reductase: fabG (CDV26_05535), CDV26_05900, CDV26_11285.
Step 3: (3R)-3-Hydroxybutanoyl-[acyl-carrier protein] <=> But-2-enoyl-[acyl-carrier protein]. (3R)-3-Hydroxybutanoyl-[acyl-carrier protein] <=> But-2-enoyl-[acyl-carrier protein] + H2O (R04428, EC 4.2.1.59). Catalysed by 3-hydroxyacyl-[acyl-carrier-protein] dehydratase: fabZ (CDV26_09410).
Step 4: But-2-enoyl-[acyl-carrier protein] <=> Butyryl-[acp]. Butyryl-[acp] + NAD+ <=> But-2-enoyl-[acyl-carrier protein] + NADH + H+ (R04429, EC 1.3.1.9). Catalysed by enoyl-[acyl-carrier protein] reductase I: CDV26_03700. Alternatively: Butyryl-[acp] + NADP+ <=> But-2-enoyl-[acyl-carrier protein] + NADPH + H+ (R04430, EC 1.3.1.10). Catalysed by enoyl-[acyl-carrier protein] reductase I: CDV26_03700.
Step 5: Butyryl-[acp] + Malonyl-[acyl-carrier protein] => 3-Oxohexanoyl-[acp]. Butyryl-[acp] + Malonyl-[acyl-carrier protein] <=> 3-Oxohexanoyl-[acp] + CO2 + Acyl-carrier protein (R04952, EC 2.3.1.179, 2.3.1.41). Catalysed by 3-oxoacyl-[acyl-carrier-protein] synthase I: CDV26_11275; 3-oxoacyl-[acyl-carrier-protein] synthase II: fabF, CDV26_11290.
Step 6: 3-Oxohexanoyl-[acp] <=> (3R)-3-Hydroxyhexanoyl-[acyl-carrier protein]. (3R)-3-Hydroxyhexanoyl-[acyl-carrier protein] + NADP+ <=> 3-Oxohexanoyl-[acp] + NADPH + H+ (R04953, EC 1.1.1.100). Catalysed by 3-oxoacyl-[acyl-carrier protein] reductase: fabG, CDV26_05900, CDV26_11285.
Step 7: (3R)-3-Hydroxyhexanoyl-[acyl-carrier protein] <=> trans-Hex-2-enoyl-[acp]. (3R)-3-Hydroxyhexanoyl-[acyl-carrier protein] <=> trans-Hex-2-enoyl-[acp] + H2O (R04954, EC 4.2.1.59). Catalysed by 3-hydroxyacyl-[acyl-carrier-protein] dehydratase: fabZ.
Step 8: trans-Hex-2-enoyl-[acp] <=> Hexanoyl-[acp]. Hexanoyl-[acp] + NAD+ <=> trans-Hex-2-enoyl-[acp] + NADH + H+ (R04955, EC 1.3.1.9). Catalysed by enoyl-[acyl-carrier protein] reductase I: CDV26_03700. Alternatively: Hexanoyl-[acp] + NADP+ <=> trans-Hex-2-enoyl-[acp] + NADPH + H+ (R04956, EC 1.3.1.10). Catalysed by enoyl-[acyl-carrier protein] reductase I: CDV26_03700.
Step 9: Hexanoyl-[acp] + Malonyl-[acyl-carrier protein] => 3-Oxooctanoyl-[acp]. Hexanoyl-[acp] + Malonyl-[acyl-carrier protein] <=> 3-Oxooctanoyl-[acp] + CO2 + Acyl-carrier protein (R04957, EC 2.3.1.179, 2.3.1.41). Catalysed by 3-oxoacyl-[acyl-carrier-protein] synthase I: CDV26_11275; 3-oxoacyl-[acyl-carrier-protein] synthase II: fabF, CDV26_11290.
Step 10: 3-Oxooctanoyl-[acp] <=> (3R)-3-Hydroxyoctanoyl-[acyl-carrier protein]. (3R)-3-Hydroxyoctanoyl-[acyl-carrier protein] + NADP+ <=> 3-Oxooctanoyl-[acp] + NADPH + H+ (R04536, EC 1.1.1.100). Catalysed by 3-oxoacyl-[acyl-carrier protein] reductase: fabG, CDV26_05900, CDV26_11285.
Step 11: (3R)-3-Hydroxyoctanoyl-[acyl-carrier protein] <=> trans-Oct-2-enoyl-[acp]. (3R)-3-Hydroxyoctanoyl-[acyl-carrier protein] <=> trans-Oct-2-enoyl-[acp] + H2O (R04537, EC 4.2.1.59). Catalysed by 3-hydroxyacyl-[acyl-carrier-protein] dehydratase: fabZ.
Step 12: trans-Oct-2-enoyl-[acp] <=> Octanoyl-[acp]. Octanoyl-[acp] + NAD+ <=> trans-Oct-2-enoyl-[acp] + NADH + H+ (R04958, EC 1.3.1.9). Catalysed by enoyl-[acyl-carrier protein] reductase I: CDV26_03700. Alternatively: Octanoyl-[acp] + NADP+ <=> trans-Oct-2-enoyl-[acp] + NADPH + H+ (R04959, EC 1.3.1.10). Catalysed by enoyl-[acyl-carrier protein] reductase I: CDV26_03700.
Step 13: Octanoyl-[acp] + Malonyl-[acyl-carrier protein] => 3-Oxodecanoyl-[acp]. Octanoyl-[acp] + Malonyl-[acyl-carrier protein] <=> 3-Oxodecanoyl-[acp] + CO2 + Acyl-carrier protein (R04960, EC 2.3.1.179, 2.3.1.41). Catalysed by 3-oxoacyl-[acyl-carrier-protein] synthase I: CDV26_11275; 3-oxoacyl-[acyl-carrier-protein] synthase II: fabF, CDV26_11290.
Step 14: 3-Oxodecanoyl-[acp] <=> (3R)-3-Hydroxydecanoyl-[acyl-carrier protein]. (3R)-3-Hydroxydecanoyl-[acyl-carrier protein] + NADP+ <=> 3-Oxodecanoyl-[acp] + NADPH (R04534, EC 1.1.1.100). Catalysed by 3-oxoacyl-[acyl-carrier protein] reductase: fabG, CDV26_05900, CDV26_11285.
Step 15: (3R)-3-Hydroxydecanoyl-[acyl-carrier protein] <=> trans-Dec-2-enoyl-[acp]. (3R)-3-Hydroxydecanoyl-[acyl-carrier protein] <=> trans-Dec-2-enoyl-[acp] + H2O (R04535, EC 4.2.1.59). Catalysed by 3-hydroxyacyl-[acyl-carrier-protein] dehydratase: fabZ.
Step 16: trans-Dec-2-enoyl-[acp] <=> Decanoyl-[acp]. Decanoyl-[acp] + NAD+ <=> trans-Dec-2-enoyl-[acp] + NADH + H+ (R04961, EC 1.3.1.9). Catalysed by enoyl-[acyl-carrier protein] reductase I: CDV26_03700. Alternatively: Decanoyl-[acp] + NADP+ <=> trans-Dec-2-enoyl-[acp] + NADPH + H+ (R04962, EC 1.3.1.10). Catalysed by enoyl-[acyl-carrier protein] reductase I: CDV26_03700.
Step 17: Decanoyl-[acp] + Malonyl-[acyl-carrier protein] => 3-Oxododecanoyl-[acp]. Decanoyl-[acp] + Malonyl-[acyl-carrier protein] <=> 3-Oxododecanoyl-[acp] + CO2 + Acyl-carrier protein (R04963, EC 2.3.1.179, 2.3.1.41). Catalysed by 3-oxoacyl-[acyl-carrier-protein] synthase I: CDV26_11275; 3-oxoacyl-[acyl-carrier-protein] synthase II: fabF, CDV26_11290.
Step 18: 3-Oxododecanoyl-[acp] <=> (3R)-3-Hydroxydodecanoyl-[acyl-carrier protein]. (3R)-3-Hydroxydodecanoyl-[acyl-carrier protein] + NADP+ <=> 3-Oxododecanoyl-[acp] + NADPH + H+ (R04964, EC 1.1.1.100). Catalysed by 3-oxoacyl-[acyl-carrier protein] reductase: fabG, CDV26_05900, CDV26_11285.
Step 19: (3R)-3-Hydroxydodecanoyl-[acyl-carrier protein] <=> trans-Dodec-2-enoyl-[acp]. (3R)-3-Hydroxydodecanoyl-[acyl-carrier protein] <=> trans-Dodec-2-enoyl-[acp] + H2O (R04965, EC 4.2.1.59). Catalysed by 3-hydroxyacyl-[acyl-carrier-protein] dehydratase: fabZ.
Step 20: trans-Dodec-2-enoyl-[acp] <=> Dodecanoyl-[acyl-carrier protein]. Dodecanoyl-[acyl-carrier protein] + NAD+ <=> trans-Dodec-2-enoyl-[acp] + NADH + H+ (R04724, EC 1.3.1.9). Catalysed by enoyl-[acyl-carrier protein] reductase I: CDV26_03700. Alternatively: Dodecanoyl-[acyl-carrier protein] + NADP+ <=> trans-Dodec-2-enoyl-[acp] + NADPH + H+ (R04725, EC 1.3.1.10). Catalysed by enoyl-[acyl-carrier protein] reductase I: CDV26_03700.
Step 21: Dodecanoyl-[acyl-carrier protein] + Malonyl-[acyl-carrier protein] => 3-Oxotetradecanoyl-[acp]. Dodecanoyl-[acyl-carrier protein] + Malonyl-[acyl-carrier protein] <=> 3-Oxotetradecanoyl-[acp] + CO2 + Acyl-carrier protein (R04726, EC 2.3.1.179, 2.3.1.41). Catalysed by 3-oxoacyl-[acyl-carrier-protein] synthase I: CDV26_11275; 3-oxoacyl-[acyl-carrier-protein] synthase II: fabF, CDV26_11290.
Step 22: 3-Oxotetradecanoyl-[acp] <=> (3R)-3-Hydroxytetradecanoyl-[acyl-carrier protein]. (3R)-3-Hydroxytetradecanoyl-[acyl-carrier protein] + NADP+ <=> 3-Oxotetradecanoyl-[acp] + NADPH + H+ (R04566, EC 1.1.1.100). Catalysed by 3-oxoacyl-[acyl-carrier protein] reductase: fabG, CDV26_05900, CDV26_11285.
Step 23: (3R)-3-Hydroxytetradecanoyl-[acyl-carrier protein] <=> trans-Tetradec-2-enoyl-[acp]. (3R)-3-Hydroxytetradecanoyl-[acyl-carrier protein] <=> trans-Tetradec-2-enoyl-[acp] + H2O (R04568, EC 4.2.1.59). Catalysed by 3-hydroxyacyl-[acyl-carrier-protein] dehydratase: fabZ.
Step 24: trans-Tetradec-2-enoyl-[acp] <=> Tetradecanoyl-[acp]. Tetradecanoyl-[acp] + NAD+ <=> trans-Tetradec-2-enoyl-[acp] + NADH + H+ (R04966, EC 1.3.1.9). Catalysed by enoyl-[acyl-carrier protein] reductase I: CDV26_03700. Alternatively: Tetradecanoyl-[acp] + NADP+ <=> trans-Tetradec-2-enoyl-[acp] + NADPH + H+ (R04967, EC 1.3.1.10). Catalysed by enoyl-[acyl-carrier protein] reductase I: CDV26_03700.
Step 25: Tetradecanoyl-[acp] + Malonyl-[acyl-carrier protein] => 3-Oxohexadecanoyl-[acp]. Tetradecanoyl-[acp] + Malonyl-[acyl-carrier protein] <=> 3-Oxohexadecanoyl-[acp] + CO2 + Acyl-carrier protein (R04968, EC 2.3.1.179, 2.3.1.41). Catalysed by 3-oxoacyl-[acyl-carrier-protein] synthase I: CDV26_11275; 3-oxoacyl-[acyl-carrier-protein] synthase II: fabF, CDV26_11290.
Step 26: 3-Oxohexadecanoyl-[acp] <=> (3R)-3-Hydroxypalmitoyl-[acyl-carrier protein]. (3R)-3-Hydroxypalmitoyl-[acyl-carrier protein] + NADP+ <=> 3-Oxohexadecanoyl-[acp] + NADPH + H+ (R04543, EC 1.1.1.100). Catalysed by 3-oxoacyl-[acyl-carrier protein] reductase: fabG, CDV26_05900, CDV26_11285.
Step 27: (3R)-3-Hydroxypalmitoyl-[acyl-carrier protein] <=> trans-Hexadec-2-enoyl-[acp]. (3R)-3-Hydroxypalmitoyl-[acyl-carrier protein] <=> trans-Hexadec-2-enoyl-[acp] + H2O (R04544, EC 4.2.1.59). Catalysed by 3-hydroxyacyl-[acyl-carrier-protein] dehydratase: fabZ.
Step 28: trans-Hexadec-2-enoyl-[acp] <=> Hexadecanoyl-[acp]. Hexadecanoyl-[acp] + NAD+ <=> trans-Hexadec-2-enoyl-[acp] + NADH + H+ (R04969, EC 1.3.1.9). Catalysed by enoyl-[acyl-carrier protein] reductase I: CDV26_03700. Alternatively: Hexadecanoyl-[acp] + NADP+ <=> trans-Hexadec-2-enoyl-[acp] + NADPH + H+ (R04970, EC 1.3.1.10). Catalysed by enoyl-[acyl-carrier protein] reductase I: CDV26_03700.

[Reaction sequence 2 (genes listed for only part of it)]
Step 1: Acetyl-CoA <=> Malonyl-CoA. ATP + Acetyl-CoA + HCO3- <=> ADP + Orthophosphate + Malonyl-CoA (R00742, EC 6.4.1.2). Catalysed by acetyl-CoA carboxylase, biotin carboxylase subunit: accC (CDV26_04240); acetyl-CoA carboxylase carboxyl transferase subunit alpha: CDV26_02885; acetyl-CoA carboxylase carboxyl transferase subunit beta: CDV26_02520; acetyl-CoA carboxylase biotin carboxyl carrier protein: accB (CDV26_04245).
Step 2: Malonyl-CoA => Malonyl-[acyl-carrier protein]. Malonyl-CoA + Acyl-carrier protein <=> CoA + Malonyl-[acyl-carrier protein] (R01626, EC 2.3.1.39). Catalysed by [acyl-carrier-protein] S-malonyltransferase: fabD (CDV26_05540).
Step 3: From the substrate of step 1: Acetyl-CoA => Acetyl-[acyl-carrier protein]. Reaction R01624. No gene is listed for this step.
Step 4: Acetyl-[acyl-carrier protein] + Malonyl-[acyl-carrier protein] => Acetoacetyl-[acp]. Reaction R04355 (CDV26_11275, fabF, CDV26_11290), as in step 1 of reaction sequence 1.
  Alternative to steps 3-4: Acetyl-CoA + Malonyl-[acyl-carrier protein] => Acetoacetyl-[acp]. Acetyl-CoA + Malonyl-[acyl-carrier protein] <=> Acetoacetyl-[acp] + CoA + CO2 (R10707, EC 2.3.1.180). Catalysed by 3-oxoacyl-[acyl-carrier-protein] synthase III: CDV26_05545.

[Further reactions]
  Hexadecanoic acid => Palmitoyl-CoA. ATP + Hexadecanoic acid + CoA <=> AMP + Palmitoyl-CoA + Diphosphate (R01280, EC 6.2.1.3). Catalysed by long-chain-fatty-acid---CoA ligase: CDV26_03235, CDV26_09195.
  Acyl-[acyl-carrier protein] + Malonyl-[acyl-carrier protein] => 3-Oxoacyl-[acyl-carrier protein]. Acyl-[acyl-carrier protein] + Malonyl-[acyl-carrier protein] <=> 3-Oxoacyl-[acyl-carrier protein] + CO2 + Acyl-carrier protein (R02768, EC 2.3.1.179, 2.3.1.41). Catalysed by 3-oxoacyl-[acyl-carrier-protein] synthase I: CDV26_11275; 3-oxoacyl-[acyl-carrier-protein] synthase II: fabF, CDV26_11290.
  3-Oxoacyl-[acyl-carrier protein] <=> (3R)-3-Hydroxyacyl-[acyl-carrier protein]. (3R)-3-Hydroxyacyl-[acyl-carrier protein] + NADP+ <=> 3-Oxoacyl-[acyl-carrier protein] + NADPH + H+ (R02767, EC 1.1.1.100). Catalysed by 3-oxoacyl-[acyl-carrier protein] reductase: fabG, CDV26_05900, CDV26_11285.
  (3R)-3-Hydroxyacyl-[acyl-carrier protein] <=> trans-2,3-Dehydroacyl-[acyl-carrier protein]. (3R)-3-Hydroxyacyl-[acyl-carrier protein] <=> trans-2,3-Dehydroacyl-[acyl-carrier protein] + H2O (R10208, EC 4.2.1.59). Catalysed by 3-hydroxyacyl-[acyl-carrier-protein] dehydratase: fabZ.
  trans-2,3-Dehydroacyl-[acyl-carrier protein] <=> Acyl-[acyl-carrier protein]. Acyl-[acyl-carrier protein] + NAD+ <=> trans-2,3-Dehydroacyl-[acyl-carrier protein] + NADH + H+ (R01403, EC 1.3.1.9). Catalysed by enoyl-[acyl-carrier protein] reductase I: CDV26_03700.
  trans-2,3-Dehydroacyl-[acyl-carrier protein] <=> Acyl-[acyl-carrier protein]. Acyl-[acyl-carrier protein] + NADP+ <=> trans-2,3-Dehydroacyl-[acyl-carrier protein] + NADPH + H+ (R01404, EC 1.3.1.10). Catalysed by enoyl-[acyl-carrier protein] reductase I: CDV26_03700.
  Hexadecanoyl-[acp] + Malonyl-[acyl-carrier protein] => 3-Oxostearoyl-[acp]. Hexadecanoyl-[acp] + Malonyl-[acyl-carrier protein] <=> 3-Oxostearoyl-[acp] + Acyl-carrier protein + CO2 (R07762, EC 2.3.1.179, 2.3.1.41). Catalysed by 3-oxoacyl-[acyl-carrier-protein] synthase I: CDV26_11275; 3-oxoacyl-[acyl-carrier-protein] synthase II: fabF, CDV26_11290.
  3-Oxostearoyl-[acp] <=> (3R)-3-Hydroxyoctadecanoyl-[acyl-carrier protein]. 3-Oxostearoyl-[acp] + NADPH + H+ <=> (3R)-3-Hydroxyoctadecanoyl-[acyl-carrier protein] + NADP+ (R07763, EC 1.1.1.100). Catalysed by 3-oxoacyl-[acyl-carrier protein] reductase: fabG, CDV26_05900, CDV26_11285.
  (3R)-3-Hydroxyoctadecanoyl-[acyl-carrier protein] <=> (2E)-Octadecenoyl-[acp]. (3R)-3-Hydroxyoctadecanoyl-[acyl-carrier protein] <=> (2E)-Octadecenoyl-[acp] + H2O (R07764, EC 2.3.1.-, 4.2.1.-). Catalysed by 3-hydroxyacyl-[acyl-carrier-protein] dehydratase: fabZ.
  (2E)-Octadecenoyl-[acp] <=> Octadecanoyl-[acyl-carrier protein]. (2E)-Octadecenoyl-[acp] + NADH + H+ <=> Octadecanoyl-[acyl-carrier protein] + NAD+ (R07765, EC 1.3.1.9). Catalysed by enoyl-[acyl-carrier protein] reductase I: CDV26_03700.
  Long-chain fatty acid => Long-chain acyl-CoA. ATP + Long-chain fatty acid + CoA <=> AMP + Diphosphate + Long-chain acyl-CoA (R00390, EC 6.2.1.3). Catalysed by long-chain-fatty-acid---CoA ligase: CDV26_03235, CDV26_09195.

[Other genes on the map]
  CDV26_05530: acyl carrier protein [K02078]
  CDV26_11315: acyl carrier protein [K02078]
  CDV26_11320: acyl carrier protein [K02078]

This pathway is Fatty acid biosynthesis - Francisella halioticida.
KEGG pathway fha00061
Class: Metabolism > Lipid metabolism

[Modules complete in this genome]
  beta-Oxidation, acyl-CoA synthesis (M00086)
  Fatty acid biosynthesis, initiation (M00082)
  Fatty acid biosynthesis, elongation (M00083)
